# Pdgfc
Organism: Rattus norvegicus (translated from human by orthology)
Evidence: text mining, prediction, high-throughput screens or automatic expansion of pathway diagrams; not curated as such by hand
Identifier: Q9EQX6
Protein name: Platelet-derived growth factor C

Text-mined or predicted regulation:
1. A6IUK8 regulates transcription of Pdgfc [HTRIdb, ReMap, DoRothEA confidence D; PMID 21245298]
2. Transcription factors without a cited paper, each regulates transcription of Pdgfc: A0A8I5ZMQ8, A6KC47, Foxa1, Foxp1, Gata2, Gata3, Hnf4a, Prdm14, Spi1, Tfap2c [PAZAR, DoRothEA confidence D]; A0A8I5ZMT2, Tead4 [ARACNe-GTEx, ReMap, DoRothEA confidence C]; A0A8I6ADX8, A6JDG0, Cdx2, Cebpb, Elf3, Fos, Fosl1, Fosl2, Foxm1, Hnf1b, Irf1, Klf6, Lhx2, Myod1, Nfic, Nr1h2, Onecut1, Otx2, Pax6, Runx2, Smad3, Snai2, Tcf12, Tcf7l2, Tp63, Twist1, Znf750 [ReMap, DoRothEA confidence D]; Fli1, Smad1 [RegNetwork, TRED, DoRothEA confidence D]; Rxra [HOCOMOCO, ReMap, DoRothEA confidence C]; Tp53 [PAZAR, ReMap, DoRothEA confidence B]